# Protein biosynthesis > ribosome biogenesis > large ribosomal subunit (LSU) > LSU proteome > component eL29

Organism: Spirodela polyrhiza
Source: MapMan bin assignment (MapMan store resource 545)

Genes assigned to this bin (2):
- spipo3g0025500
- spipo6g0049800

Identifier: 17.1.2.1.30
Parent bin: Protein biosynthesis > ribosome biogenesis > large ribosomal subunit (LSU) > LSU proteome
